Pathway: Phosphonate and phosphinate metabolism - Oceanobacillus sp. 143
KEGG pathway ocb00440
Organism: Oceanobacillus sp. 143 (Prokaryotes > Bacteria > Bacillati > Bacillota)
Projected from a reference pathway through KEGG orthologs, so not all of it need apply to this organism.
Class: Metabolism > Metabolism of other amino acids

Reactions
- Methylphosphonate => alpha-D-Ribose 1-methylphosphonate 5-triphosphate. ATP + Methylphosphonate <=> alpha-D-Ribose 1-methylphosphonate 5-triphosphate + Adenine (R10185, EC 2.7.8.37). Catalysed by alpha-D-ribose 1-methylphosphonate 5-triphosphate synthase subunit PhnL: phnL (CV093_20385); alpha-D-ribose 1-methylphosphonate 5-triphosphate synthase subunit PhnH: phnH (CV093_20410); alpha-D-ribose 1-methylphosphonate 5-triphosphate synthase subunit PhnG: phnG (CV093_20415).
- alpha-D-Ribose 1-methylphosphonate 5-phosphate => Methane + alpha-D-Ribose 1,2-cyclic phosphate 5-phosphate. alpha-D-Ribose 1-methylphosphonate 5-phosphate + S-Adenosyl-L-methionine + Reduced acceptor <=> alpha-D-Ribose 1,2-cyclic phosphate 5-phosphate + Methane + L-Methionine + 5'-Deoxyadenosine + Acceptor (R10204, EC 4.7.1.1). Catalysed by alpha-D-ribose 1-methylphosphonate 5-phosphate C-P lyase: CV093_20400.
- alpha-D-Ribose 1,2-cyclic phosphate 5-phosphate => D-Ribose 2,5-bisphosphate. alpha-D-Ribose 1,2-cyclic phosphate 5-phosphate + H2O <=> D-Ribose 2,5-bisphosphate (R10972, EC 3.1.4.57). Catalysed by phosphoribosyl 1,2-cyclic phosphate 1,2-diphosphodiesterase: CV093_20380.
- D-Ribose 2,5-bisphosphate => D-Ribose 5-phosphate. D-Ribose 2,5-bisphosphate + H2O <=> D-Ribose 5-phosphate + Orthophosphate (R10973, EC 3.1.4.57). Catalysed by phosphoribosyl 1,2-cyclic phosphate 1,2-diphosphodiesterase: CV093_20380.
